Fatty acid activation in Streptomyces rochei NRRL B 2410
Subsystem of EMBL GEMs Streptomyces rochei NRRL B 2410, a genome-scale metabolic model of Streptomyces rochei NRRL B 2410. It holds 3 reactions and 3 genes.
The model file names no subsystems; reactions are grouped by the subsystem or pathway that their identifiers have in BiGG, VMH, KEGG or MetaCyc, so a group may be only a fragment of its pathway.

1. Fatty acid  CoA ligase  hexadecanoate (FACOAL160), EC 6.2.1.3
   ATP + CoA + Hexadecanoate (n-C16:0) => AMP + Palmitoyl-CoA (n-C16:0CoA) + Diphosphate  (cytosol)
   Genes: WP_030978386.1 or WP_086875775.1 or WP_086876007.1

2. Fatty acid  CoA ligase  hexadecenoate (FACOAL161)
   ATP + CoA + Hexadecenoate (n-C16:1) => AMP + Hexadecenoyl-CoA (n-C16:1CoA) + Diphosphate  (cytosol)
   Genes: WP_030978386.1 or WP_086875775.1

3. Fatty acid  CoA ligase  octadecenoate (FACOAL181)
   ATP + CoA + Octadecenoate (n-C18:1) => AMP + Octadecenoyl-CoA (n-C18:1CoA) + Diphosphate  (cytosol)
   Genes: WP_030978386.1 or WP_086875775.1

Genes: WP_030978386.1, WP_086875775.1, WP_086876007.1